A KEGG organism pathway
Organism: Cyprinodon tularosa (White Sands pupfish) (Eukaryotes > Animals > Fishes > other Teleostei)
The steps and any description are KEGG's general ones. This genome's genes are matched to them by orthology.

Reactions
* UDP-alpha-D-galactose + Procollagen 5-hydroxy-L-lysine <=> UDP + 5-(D-Galactosyloxy)-L-lysine-procollagen (R03380, EC 2.4.1.50). Catalysed by collagen beta-1,O-galactosyltransferase: colgalt2 (119779393), cercam (119782653), colgalt1a (119785361), 119798037; lysyl hydroxylase/galactosyltransferase/glucosyltransferase: plod3 (119774676).
* UDP-glucose + 5-(D-Galactosyloxy)-L-lysine-procollagen <=> UDP + 1,2-D-Glucosyl-5-D-(galactosyloxy)-L-lysine-procollagen (R04491, EC 2.4.1.66). Catalysed by lysyl hydroxylase/galactosyltransferase/glucosyltransferase: plod3.
* UDP-N-acetyl-D-galactosamine + [Protein]-L-serine <=> UDP + Tn antigen (R05907, EC 2.4.1.41). Catalysed by polypeptide N-acetylgalactosaminyltransferase: 119772235, galnt7 (119772943), 119773153, galnt9 (119775586), 119778471, galnt11 (119780280), 119780488, 119780489, galnt6 (119782177), 119783885, galnt13 (119783892), galnt17 (119784093), galnt12 (119785912), galnt4 (119785925), galnt3 (119786434), galnt1 (119787263), galnt14 (119789411), galnt2 (119789611), 119793188, 119793199, galnt16 (119794949), galnt18b (119798136), 119799163.
* UDP-D-galactose + Tn antigen <=> UDP + Thomsen-Friedenreich antigen (R05908, EC 2.4.1.122). Catalysed by glycoprotein-N-acetylgalactosamine 3-beta-galactosyltransferase: c1galt1lb (119776665), c1galt1a (119776727), 119782263; C1GALT1-specific chaperone 1: c1galt1c1 (119786310).
* Dolichyl phosphate D-mannose + [Protein]-L-serine <=> Dolichyl phosphate + G13027 (R07620, EC 2.4.1.109). Catalysed by dolichyl-phosphate-mannose-protein mannosyltransferase: pomt1 (119776725), pomt2 (119787475).
* UDP-D-xylose + G13051 <=> UDP + G03532 (R09290, EC 2.4.2.42). Catalysed by UDP-D-xylose:beta-D-glucoside alpha-1,3-D-xylosyltransferase: gxylt2 (119783630), gxylt1b (119798142), 119799154.
* GDP-L-fucose + [Protein]-L-serine <=> GDP + G13052 (R09295, EC 2.4.1.221). Catalysed by peptide-O-fucosyltransferase: pofut1 (119782107), pofut2 (119794883).
* UDP-N-acetyl-D-glucosamine + G13052 <=> UDP + G13053 (R09296, EC 2.4.1.222). Catalysed by fringe: lfng (119778848), 119783681, mfng (119786990), rfng (119796121).
* CMP-N-acetylneuraminate + G13054 <=> CMP + G05914 (R09297, EC 2.4.3.6). Catalysed by N-acetyllactosaminide alpha-2,3-sialyltransferase (sialyltransferase 6): st3gal3b (119773125).
* CMP-N-acetylneuraminate + G13054 <=> CMP + G10982 (R09298, EC 2.4.3.1). Catalysed by beta-galactoside alpha-2,6-sialyltransferase (sialyltransferase 1): st6gal1 (119796480); beta-galactoside alpha-2,6-sialyltransferase (sialyltransferase 2): st6gal2a (119786340).
* UDP-D-galactose + G13053 <=> UDP + G13054 (R09299, EC 2.4.1.-). Catalysed by beta-1,4-galactosyltransferase 1: b4galt1l (119784548), 119784620, 119787615; beta-1,4-galactosyltransferase 2: 119776087, 119781275, 119787995; beta-1,4-galactosyltransferase 3: b4galt3 (119784322), si:dkey-199f5.8 (119798287).
* UDP-N-acetyl-D-glucosamine + [Protein]-L-serine <=> UDP + G12573 (R09304, EC 2.4.1.255). Catalysed by protein O-GlcNAc transferase: ogt.1 (119792481); EGF domain-specific O-GlcNAc transferase: 119787775.
* UDP-D-glucose + [Protein]-L-serine <=> UDP + G13051 (R09315, EC 2.4.1.376). Catalysed by EGF-domain serine glucosyl/xylosyltransferase: poglut1 (119790353).
* UDP-D-glucose + G13052 <=> UDP + G10981 (R09316, EC 2.4.1.-). Catalysed by UDP-glucose:O-linked fucose beta-1,3-glucosyltransferase: b3glctb (119779228), b3glcta (119789465).
* UDP-D-xylose + G03532 <=> UDP + G10913 (R12637, EC 2.4.2.62). Catalysed by xylosyl alpha-1,3-xylosyltransferase: xxylt1 (119794237).

Other genes on the map
* pofut4 (119792530): peptide-O-fucosyltransferase [K11257; EC 2.4.1.221]

This pathway is Other types of O-glycan biosynthesis - Cyprinodon tularosa (White Sands pupfish).
KEGG pathway ctul00514
Class: Metabolism > Glycan biosynthesis and metabolism

O-linked glycosylation is the attachment of monosaccharides to the hydroxyl groups of amino acids, mostly serine and threonine, and is found in eukaryotes, archaea and bacteria. O-glycans exhibit diverse types of modifications where the innermost monosaccharide is N-acetylgalactosamine (map00512), mannose in mammals (map00515), and others (this map) including N-acetylglucosamine, fucose, glucose, galactose, mannose in yeast and arabinose in plants.
